TXNRD3: predicted functional interactions
Reactome functional interaction network. Organism: Homo sapiens.

- TXNRD3 has a predicted functional interaction (classifier score) with BOLA1 (0.89), BOLA2 (0.89).